8030 (GEMsforTrophicLevels): Protein assembly
Organism: Salmo salar
19 reactions and 19 genes.

reaction | equation | compartment | EC | gene rule | PMID
HMR_5151 | 1827 ATP + 13 glycyl-tRNA(gly) + 1828 H2O + 63 L-alanyl-tRNA(ala) + 27 L-arginyl-tRNA(arg) + 17 L-asparaginyl-tRNA(asn) + 36 L-aspartyl-tRNA(asp) + 35 L-cysteinyl-tRNA(cys) + 20 L-glutaminyl-tRNA(gln) + 62 L-glutamyl-tRNA(glu) + 16 L-histidyl-tRNA(his) + 9 L-isoleucyl-tRNA(ile) + 64 L-leucyl-tRNA(leu) + 60 L-lysyl-tRNA(lys) + 7 L-methionyl-tRNA(met) + 35 L-phenylalanyl-tRNA(phe) + 24 L-prolyl-tRNA(pro) + 28 L-seryl-tRNA(ser) + 29 L-threonyl-tRNA(thr) + 2 L-tryptophanyl-tRNA(trp) + 19 L-tyrosyl-tRNA(tyr) + 43 L-valyl-tRNA(val) -> 1827 ADP + albumin + 2425 H+ + 1827 Pi + 63 tRNA(ala) + 27 tRNA(arg) + 17 tRNA(asn) + 36 tRNA(asp) + 35 tRNA(cys) + 20 tRNA(gln) + 62 tRNA(glu) + 13 tRNA(gly) + 16 tRNA(his) + 9 tRNA(ile) + 64 tRNA(leu) + 60 tRNA(lys) + 7 tRNA(met) + 35 tRNA(phe) + 24 tRNA(pro) + 28 tRNA(ser) + 29 tRNA(thr) + 2 tRNA(trp) + 19 tRNA(tyr) + 43 tRNA(val) | cytosol | - | ENSSSAG00000044991 or LOC100136575 or LOC106570911 | -
HMR_5154 | 13683 ATP + 207 glycyl-tRNA(gly) + 13684 H2O + 275 L-alanyl-tRNA(ala) + 150 L-arginyl-tRNA(arg) + 247 L-asparaginyl-tRNA(asn) + 233 L-aspartyl-tRNA(asp) + 25 L-cysteinyl-tRNA(cys) + 230 L-glutaminyl-tRNA(gln) + 298 L-glutamyl-tRNA(glu) + 115 L-histidyl-tRNA(his) + 285 L-isoleucyl-tRNA(ile) + 533 L-leucyl-tRNA(leu) + 357 L-lysyl-tRNA(lys) + 79 L-methionyl-tRNA(met) + 224 L-phenylalanyl-tRNA(phe) + 171 L-prolyl-tRNA(pro) + 392 L-seryl-tRNA(ser) + 300 L-threonyl-tRNA(thr) + 37 L-tryptophanyl-tRNA(trp) + 151 L-tyrosyl-tRNA(tyr) + 252 L-valyl-tRNA(val) -> 13683 ADP + apoB100 + 18220 H+ + 13683 Pi + 275 tRNA(ala) + 150 tRNA(arg) + 247 tRNA(asn) + 233 tRNA(asp) + 25 tRNA(cys) + 230 tRNA(gln) + 298 tRNA(glu) + 207 tRNA(gly) + 115 tRNA(his) + 285 tRNA(ile) + 533 tRNA(leu) + 357 tRNA(lys) + 79 tRNA(met) + 224 tRNA(phe) + 171 tRNA(pro) + 392 tRNA(ser) + 300 tRNA(thr) + 37 tRNA(trp) + 151 tRNA(tyr) + 252 tRNA(val) | cytosol | - | apoba or apobb.1 | -
HMR_5155 | 372 ATP + 6 glycyl-tRNA(gly) + 373 H2O + 11 L-alanyl-tRNA(ala) + 9 L-arginyl-tRNA(arg) + L-asparaginyl-tRNA(asn) + 8 L-aspartyl-tRNA(asp) + 2 L-cysteinyl-tRNA(cys) + 7 L-glutaminyl-tRNA(gln) + 5 L-glutamyl-tRNA(glu) + L-histidyl-tRNA(his) + 4 L-isoleucyl-tRNA(ile) + 20 L-leucyl-tRNA(leu) + 4 L-lysyl-tRNA(lys) + 5 L-methionyl-tRNA(met) + 3 L-phenylalanyl-tRNA(phe) + 9 L-prolyl-tRNA(pro) + 8 L-seryl-tRNA(ser) + 6 L-threonyl-tRNA(thr) + 4 L-tyrosyl-tRNA(tyr) + 11 L-valyl-tRNA(val) -> 372 ADP + apo-[ACP] + 496 H+ + 372 Pi + 11 tRNA(ala) + 9 tRNA(arg) + tRNA(asn) + 8 tRNA(asp) + 2 tRNA(cys) + 7 tRNA(gln) + 5 tRNA(glu) + 6 tRNA(gly) + tRNA(his) + 4 tRNA(ile) + 20 tRNA(leu) + 4 tRNA(lys) + 5 tRNA(met) + 3 tRNA(phe) + 9 tRNA(pro) + 8 tRNA(ser) + 6 tRNA(thr) + 4 tRNA(tyr) + 11 tRNA(val) | cytosol | - | - | -
HMR_5156 | 261 ATP + 3 glycyl-tRNA(gly) + 262 H2O + 3 L-alanyl-tRNA(ala) + L-arginyl-tRNA(arg) + L-asparaginyl-tRNA(asn) + 13 L-aspartyl-tRNA(asp) + L-cysteinyl-tRNA(cys) + 3 L-glutaminyl-tRNA(gln) + 9 L-glutamyl-tRNA(glu) + L-histidyl-tRNA(his) + 8 L-isoleucyl-tRNA(ile) + 10 L-leucyl-tRNA(leu) + 7 L-lysyl-tRNA(lys) + 5 L-methionyl-tRNA(met) + 3 L-phenylalanyl-tRNA(phe) + 5 L-prolyl-tRNA(pro) + 3 L-seryl-tRNA(ser) + L-threonyl-tRNA(thr) + 4 L-tyrosyl-tRNA(tyr) + 6 L-valyl-tRNA(val) -> 261 ADP + 334 H+ + mitoApo-[ACP] + 261 Pi + 3 tRNA(ala) + tRNA(arg) + tRNA(asn) + 13 tRNA(asp) + tRNA(cys) + 3 tRNA(gln) + 9 tRNA(glu) + 3 tRNA(gly) + tRNA(his) + 8 tRNA(ile) + 10 tRNA(leu) + 7 tRNA(lys) + 5 tRNA(met) + 3 tRNA(phe) + 5 tRNA(pro) + 3 tRNA(ser) + tRNA(thr) + 4 tRNA(tyr) + 6 tRNA(val) | cytosol | - | - | -
HMR_5160 | 8022 ATP + 262 glycyl-tRNA(gly) + 8023 H2O + 134 L-alanyl-tRNA(ala) + 134 L-arginyl-tRNA(arg) + 138 L-asparaginyl-tRNA(asn) + 176 L-aspartyl-tRNA(asp) + 48 L-cysteinyl-tRNA(cys) + 110 L-glutaminyl-tRNA(gln) + 186 L-glutamyl-tRNA(glu) + 62 L-histidyl-tRNA(his) + 104 L-isoleucyl-tRNA(ile) + 166 L-leucyl-tRNA(leu) + 154 L-lysyl-tRNA(lys) + 48 L-methionyl-tRNA(met) + 98 L-phenylalanyl-tRNA(phe) + 114 L-prolyl-tRNA(pro) + 278 L-seryl-tRNA(ser) + 182 L-threonyl-tRNA(thr) + 60 L-tryptophanyl-tRNA(trp) + 98 L-tyrosyl-tRNA(tyr) + 122 L-valyl-tRNA(val) -> 8022 ADP + fibrinogen + 10622 H+ + 8022 Pi + 134 tRNA(ala) + 134 tRNA(arg) + 138 tRNA(asn) + 176 tRNA(asp) + 48 tRNA(cys) + 110 tRNA(gln) + 186 tRNA(glu) + 262 tRNA(gly) + 62 tRNA(his) + 104 tRNA(ile) + 166 tRNA(leu) + 154 tRNA(lys) + 48 tRNA(met) + 98 tRNA(phe) + 114 tRNA(pro) + 278 tRNA(ser) + 182 tRNA(thr) + 60 tRNA(trp) + 98 tRNA(tyr) + 122 tRNA(val) | cytosol | - | ENSSSAG00000003840 or ENSSSAG00000043606 | -
HMR_5161 | 1218 ATP + 31 glycyl-tRNA(gly) + 1219 H2O + 30 L-alanyl-tRNA(ala) + 9 L-arginyl-tRNA(arg) + 21 L-asparaginyl-tRNA(asn) + 25 L-aspartyl-tRNA(asp) + 12 L-cysteinyl-tRNA(cys) + 17 L-glutaminyl-tRNA(gln) + 25 L-glutamyl-tRNA(glu) + 13 L-histidyl-tRNA(his) + 18 L-isoleucyl-tRNA(ile) + 31 L-leucyl-tRNA(leu) + 35 L-lysyl-tRNA(lys) + 5 L-methionyl-tRNA(met) + 8 L-phenylalanyl-tRNA(phe) + 21 L-prolyl-tRNA(pro) + 18 L-seryl-tRNA(ser) + 22 L-threonyl-tRNA(thr) + 8 L-tryptophanyl-tRNA(trp) + 21 L-tyrosyl-tRNA(tyr) + 36 L-valyl-tRNA(val) -> 1218 ADP + 1618 H+ + haptoglobin + 1218 Pi + 30 tRNA(ala) + 9 tRNA(arg) + 21 tRNA(asn) + 25 tRNA(asp) + 12 tRNA(cys) + 17 tRNA(gln) + 25 tRNA(glu) + 31 tRNA(gly) + 13 tRNA(his) + 18 tRNA(ile) + 31 tRNA(leu) + 35 tRNA(lys) + 5 tRNA(met) + 8 tRNA(phe) + 21 tRNA(pro) + 18 tRNA(ser) + 22 tRNA(thr) + 8 tRNA(trp) + 21 tRNA(tyr) + 36 tRNA(val) | cytosol | - | - | -
HMR_5162 | 2430 ATP + 62 glycyl-tRNA(gly) + 2431 H2O + 37 L-alanyl-tRNA(ala) + 42 L-arginyl-tRNA(arg) + 40 L-asparaginyl-tRNA(asn) + 36 L-aspartyl-tRNA(asp) + 48 L-cysteinyl-tRNA(cys) + 31 L-glutaminyl-tRNA(gln) + 56 L-glutamyl-tRNA(glu) + 24 L-histidyl-tRNA(his) + 22 L-isoleucyl-tRNA(ile) + 48 L-leucyl-tRNA(leu) + 49 L-lysyl-tRNA(lys) + 11 L-methionyl-tRNA(met) + 21 L-phenylalanyl-tRNA(phe) + 69 L-prolyl-tRNA(pro) + 56 L-seryl-tRNA(ser) + 61 L-threonyl-tRNA(thr) + 19 L-tryptophanyl-tRNA(trp) + 30 L-tyrosyl-tRNA(tyr) + 48 L-valyl-tRNA(val) -> 2430 ADP + 3239 H+ + 2430 Pi + plasminogen + 37 tRNA(ala) + 42 tRNA(arg) + 40 tRNA(asn) + 36 tRNA(asp) + 48 tRNA(cys) + 31 tRNA(gln) + 56 tRNA(glu) + 62 tRNA(gly) + 24 tRNA(his) + 22 tRNA(ile) + 48 tRNA(leu) + 49 tRNA(lys) + 11 tRNA(met) + 21 tRNA(phe) + 69 tRNA(pro) + 56 tRNA(ser) + 61 tRNA(thr) + 19 tRNA(trp) + 30 tRNA(tyr) + 48 tRNA(val) | cytosol | - | LOC106571394 or ENSSSAG00000064000 | -
HMR_5164 | 2094 ATP + 52 glycyl-tRNA(gly) + 2095 H2O + 61 L-alanyl-tRNA(ala) + 27 L-arginyl-tRNA(arg) + 34 L-asparaginyl-tRNA(asn) + 45 L-aspartyl-tRNA(asp) + 40 L-cysteinyl-tRNA(cys) + 17 L-glutaminyl-tRNA(gln) + 42 L-glutamyl-tRNA(glu) + 19 L-histidyl-tRNA(his) + 15 L-isoleucyl-tRNA(ile) + 65 L-leucyl-tRNA(leu) + 58 L-lysyl-tRNA(lys) + 10 L-methionyl-tRNA(met) + 28 L-phenylalanyl-tRNA(phe) + 32 L-prolyl-tRNA(pro) + 41 L-seryl-tRNA(ser) + 30 L-threonyl-tRNA(thr) + 8 L-tryptophanyl-tRNA(trp) + 26 L-tyrosyl-tRNA(tyr) + 48 L-valyl-tRNA(val) -> [apotransferin] + 2094 ADP + 2790 H+ + 2094 Pi + 61 tRNA(ala) + 27 tRNA(arg) + 34 tRNA(asn) + 45 tRNA(asp) + 40 tRNA(cys) + 17 tRNA(gln) + 42 tRNA(glu) + 52 tRNA(gly) + 19 tRNA(his) + 15 tRNA(ile) + 65 tRNA(leu) + 58 tRNA(lys) + 10 tRNA(met) + 28 tRNA(phe) + 32 tRNA(pro) + 41 tRNA(ser) + 30 tRNA(thr) + 8 tRNA(trp) + 26 tRNA(tyr) + 48 tRNA(val) | cytosol | - | LOC106579454 or tfr1a or ENSSSAG00000055557 or ENSSSAG00000076893 | -
HMR_5165 | 951 ATP + 18 glycyl-tRNA(gly) + 952 H2O + 39 L-alanyl-tRNA(ala) + 34 L-arginyl-tRNA(arg) + L-asparaginyl-tRNA(asn) + 11 L-aspartyl-tRNA(asp) + 2 L-cysteinyl-tRNA(cys) + 32 L-glutaminyl-tRNA(gln) + 40 L-glutamyl-tRNA(glu) + 2 L-histidyl-tRNA(his) + 2 L-isoleucyl-tRNA(ile) + 41 L-leucyl-tRNA(leu) + 13 L-lysyl-tRNA(lys) + 8 L-methionyl-tRNA(met) + 4 L-phenylalanyl-tRNA(phe) + 8 L-prolyl-tRNA(pro) + 14 L-seryl-tRNA(ser) + 12 L-threonyl-tRNA(thr) + 8 L-tryptophanyl-tRNA(trp) + 4 L-tyrosyl-tRNA(tyr) + 24 L-valyl-tRNA(val) -> 951 ADP + apoE + 1264 H+ + 951 Pi + 39 tRNA(ala) + 34 tRNA(arg) + tRNA(asn) + 11 tRNA(asp) + 2 tRNA(cys) + 32 tRNA(gln) + 40 tRNA(glu) + 18 tRNA(gly) + 2 tRNA(his) + 2 tRNA(ile) + 41 tRNA(leu) + 13 tRNA(lys) + 8 tRNA(met) + 4 tRNA(phe) + 8 tRNA(pro) + 14 tRNA(ser) + 12 tRNA(thr) + 8 tRNA(trp) + 4 tRNA(tyr) + 24 tRNA(val) | cytosol | - | ENSSSAG00000003128 or ENSSSAG00000010253 or LOC106570128 | -
HMR_5166 | 801 ATP + 11 glycyl-tRNA(gly) + 802 H2O + 23 L-alanyl-tRNA(ala) + 17 L-arginyl-tRNA(arg) + 5 L-asparaginyl-tRNA(asn) + 16 L-aspartyl-tRNA(asp) + 19 L-glutaminyl-tRNA(gln) + 30 L-glutamyl-tRNA(glu) + 6 L-histidyl-tRNA(his) + 41 L-leucyl-tRNA(leu) + 22 L-lysyl-tRNA(lys) + 4 L-methionyl-tRNA(met) + 8 L-phenylalanyl-tRNA(phe) + 10 L-prolyl-tRNA(pro) + 16 L-seryl-tRNA(ser) + 12 L-threonyl-tRNA(thr) + 5 L-tryptophanyl-tRNA(trp) + 7 L-tyrosyl-tRNA(tyr) + 15 L-valyl-tRNA(val) -> 801 ADP + apoA1 + 1061 H+ + 801 Pi + 23 tRNA(ala) + 17 tRNA(arg) + 5 tRNA(asn) + 16 tRNA(asp) + 19 tRNA(gln) + 30 tRNA(glu) + 11 tRNA(gly) + 6 tRNA(his) + 41 tRNA(leu) + 22 tRNA(lys) + 4 tRNA(met) + 8 tRNA(phe) + 10 tRNA(pro) + 16 tRNA(ser) + 12 tRNA(thr) + 5 tRNA(trp) + 7 tRNA(tyr) + 15 tRNA(val) | cytosol | 3.4.24.19 | LOC106579847 or bmp1 or LOC106585594 | -
HMR_5167 | 315 ATP + 5 glycyl-tRNA(gly) + 316 H2O + 8 L-alanyl-tRNA(ala) + 3 L-asparaginyl-tRNA(asn) + 7 L-aspartyl-tRNA(asp) + 5 L-cysteinyl-tRNA(cys) + 5 L-glutaminyl-tRNA(gln) + 10 L-glutamyl-tRNA(glu) + L-histidyl-tRNA(his) + 4 L-isoleucyl-tRNA(ile) + 6 L-leucyl-tRNA(leu) + 12 L-lysyl-tRNA(lys) + 3 L-methionyl-tRNA(met) + 9 L-phenylalanyl-tRNA(phe) + 3 L-prolyl-tRNA(pro) + 7 L-seryl-tRNA(ser) + 4 L-threonyl-tRNA(thr) + L-tryptophanyl-tRNA(trp) + L-tyrosyl-tRNA(tyr) + 11 L-valyl-tRNA(val) -> 315 ADP + 415 H+ + 315 Pi + thioredoxin + 8 tRNA(ala) + 3 tRNA(asn) + 7 tRNA(asp) + 5 tRNA(cys) + 5 tRNA(gln) + 10 tRNA(glu) + 5 tRNA(gly) + tRNA(his) + 4 tRNA(ile) + 6 tRNA(leu) + 12 tRNA(lys) + 3 tRNA(met) + 9 tRNA(phe) + 3 tRNA(pro) + 7 tRNA(ser) + 4 tRNA(thr) + tRNA(trp) + tRNA(tyr) + 11 tRNA(val) | cytosol | - | - | 14702039, 15164053, 16097034, 1874447, 1998498, 2176490, 2785919, 3170595
HMR_5168 | 498 ATP + 10 glycyl-tRNA(gly) + 499 H2O + 11 L-alanyl-tRNA(ala) + 9 L-arginyl-tRNA(arg) + 4 L-asparaginyl-tRNA(asn) + 12 L-aspartyl-tRNA(asp) + 3 L-cysteinyl-tRNA(cys) + 10 L-glutaminyl-tRNA(gln) + 6 L-glutamyl-tRNA(glu) + 3 L-histidyl-tRNA(his) + 9 L-isoleucyl-tRNA(ile) + 15 L-leucyl-tRNA(leu) + 11 L-lysyl-tRNA(lys) + 4 L-methionyl-tRNA(met) + 6 L-phenylalanyl-tRNA(phe) + 12 L-prolyl-tRNA(pro) + 8 L-seryl-tRNA(ser) + 12 L-threonyl-tRNA(thr) + 2 L-tryptophanyl-tRNA(trp) + 2 L-tyrosyl-tRNA(tyr) + 17 L-valyl-tRNA(val) -> 498 ADP + 666 H+ + mitothioredoxin + 498 Pi + 11 tRNA(ala) + 9 tRNA(arg) + 4 tRNA(asn) + 12 tRNA(asp) + 3 tRNA(cys) + 10 tRNA(gln) + 6 tRNA(glu) + 10 tRNA(gly) + 3 tRNA(his) + 9 tRNA(ile) + 15 tRNA(leu) + 11 tRNA(lys) + 4 tRNA(met) + 6 tRNA(phe) + 12 tRNA(pro) + 8 tRNA(ser) + 12 tRNA(thr) + 2 tRNA(trp) + 2 tRNA(tyr) + 17 tRNA(val) | cytosol | - | - | 10591208, 12032145, 12080052, 15461802, 15489334, 16195549
HMR_5169 | 855 ATP + 21 glycyl-tRNA(gly) + 856 H2O + 21 L-alanyl-tRNA(ala) + 20 L-arginyl-tRNA(arg) + 11 L-asparaginyl-tRNA(asn) + 10 L-aspartyl-tRNA(asp) + 5 L-cysteinyl-tRNA(cys) + 17 L-glutaminyl-tRNA(gln) + 22 L-glutamyl-tRNA(glu) + 6 L-histidyl-tRNA(his) + 10 L-isoleucyl-tRNA(ile) + 31 L-leucyl-tRNA(leu) + 19 L-lysyl-tRNA(lys) + 12 L-methionyl-tRNA(met) + 6 L-phenylalanyl-tRNA(phe) + 12 L-prolyl-tRNA(pro) + 20 L-seryl-tRNA(ser) + 12 L-threonyl-tRNA(thr) + 5 L-tryptophanyl-tRNA(trp) + 4 L-tyrosyl-tRNA(tyr) + 21 L-valyl-tRNA(val) -> 855 ADP + 1147 H+ + 855 Pi + STAR + 21 tRNA(ala) + 20 tRNA(arg) + 11 tRNA(asn) + 10 tRNA(asp) + 5 tRNA(cys) + 17 tRNA(gln) + 22 tRNA(glu) + 21 tRNA(gly) + 6 tRNA(his) + 10 tRNA(ile) + 31 tRNA(leu) + 19 tRNA(lys) + 12 tRNA(met) + 6 tRNA(phe) + 12 tRNA(pro) + 20 tRNA(ser) + 12 tRNA(thr) + 5 tRNA(trp) + 4 tRNA(tyr) + 21 tRNA(val) | cytosol | - | - | -
HMR_5170 | 579 ATP + 13 glycyl-tRNA(gly) + 580 H2O + 10 L-alanyl-tRNA(ala) + 4 L-arginyl-tRNA(arg) + 3 L-asparaginyl-tRNA(asn) + 9 L-aspartyl-tRNA(asp) + 8 L-cysteinyl-tRNA(cys) + 4 L-glutaminyl-tRNA(gln) + 11 L-glutamyl-tRNA(glu) + 3 L-histidyl-tRNA(his) + 12 L-isoleucyl-tRNA(ile) + 28 L-leucyl-tRNA(leu) + 11 L-lysyl-tRNA(lys) + 4 L-methionyl-tRNA(met) + 5 L-phenylalanyl-tRNA(phe) + 19 L-prolyl-tRNA(pro) + 20 L-seryl-tRNA(ser) + 10 L-threonyl-tRNA(thr) + 3 L-tryptophanyl-tRNA(trp) + 4 L-tyrosyl-tRNA(tyr) + 12 L-valyl-tRNA(val) -> 579 ADP + GM2A + 767 H+ + 579 Pi + 10 tRNA(ala) + 4 tRNA(arg) + 3 tRNA(asn) + 9 tRNA(asp) + 8 tRNA(cys) + 4 tRNA(gln) + 11 tRNA(glu) + 13 tRNA(gly) + 3 tRNA(his) + 12 tRNA(ile) + 28 tRNA(leu) + 11 tRNA(lys) + 4 tRNA(met) + 5 tRNA(phe) + 19 tRNA(pro) + 20 tRNA(ser) + 10 tRNA(thr) + 3 tRNA(trp) + 4 tRNA(tyr) + 12 tRNA(val) | cytosol | - | - | -
HMR_5171 | 975 ATP + 28 glycyl-tRNA(gly) + 976 H2O + 38 L-alanyl-tRNA(ala) + 23 L-arginyl-tRNA(arg) + 5 L-asparaginyl-tRNA(asn) + 14 L-aspartyl-tRNA(asp) + 6 L-cysteinyl-tRNA(cys) + 7 L-glutaminyl-tRNA(gln) + 15 L-glutamyl-tRNA(glu) + 10 L-histidyl-tRNA(his) + 6 L-isoleucyl-tRNA(ile) + 37 L-leucyl-tRNA(leu) + 14 L-lysyl-tRNA(lys) + 14 L-methionyl-tRNA(met) + 10 L-phenylalanyl-tRNA(phe) + 26 L-prolyl-tRNA(pro) + 25 L-seryl-tRNA(ser) + 10 L-threonyl-tRNA(thr) + 3 L-tryptophanyl-tRNA(trp) + 14 L-tyrosyl-tRNA(tyr) + 20 L-valyl-tRNA(val) -> 975 ADP + apocytochrome-C + 1308 H+ + 975 Pi + 38 tRNA(ala) + 23 tRNA(arg) + 5 tRNA(asn) + 14 tRNA(asp) + 6 tRNA(cys) + 7 tRNA(gln) + 15 tRNA(glu) + 28 tRNA(gly) + 10 tRNA(his) + 6 tRNA(ile) + 37 tRNA(leu) + 14 tRNA(lys) + 14 tRNA(met) + 10 tRNA(phe) + 26 tRNA(pro) + 25 tRNA(ser) + 10 tRNA(thr) + 3 tRNA(trp) + 14 tRNA(tyr) + 20 tRNA(val) | cytosol | - | - | -
HMR_5172 | 1050 ATP + 18 glycyl-tRNA(gly) + 1051 H2O + 22 L-alanyl-tRNA(ala) + 12 L-arginyl-tRNA(arg) + 12 L-asparaginyl-tRNA(asn) + 26 L-aspartyl-tRNA(asp) + 6 L-cysteinyl-tRNA(cys) + 14 L-glutaminyl-tRNA(gln) + 15 L-glutamyl-tRNA(glu) + 9 L-histidyl-tRNA(his) + 12 L-isoleucyl-tRNA(ile) + 39 L-leucyl-tRNA(leu) + 18 L-lysyl-tRNA(lys) + 8 L-methionyl-tRNA(met) + 20 L-phenylalanyl-tRNA(phe) + 15 L-prolyl-tRNA(pro) + 31 L-seryl-tRNA(ser) + 25 L-threonyl-tRNA(thr) + 7 L-tryptophanyl-tRNA(trp) + 13 L-tyrosyl-tRNA(tyr) + 28 L-valyl-tRNA(val) -> 1050 ADP + glycogenin + 1389 H+ + 1050 Pi + 22 tRNA(ala) + 12 tRNA(arg) + 12 tRNA(asn) + 26 tRNA(asp) + 6 tRNA(cys) + 14 tRNA(gln) + 15 tRNA(glu) + 18 tRNA(gly) + 9 tRNA(his) + 12 tRNA(ile) + 39 tRNA(leu) + 18 tRNA(lys) + 8 tRNA(met) + 20 tRNA(phe) + 15 tRNA(pro) + 31 tRNA(ser) + 25 tRNA(thr) + 7 tRNA(trp) + 13 tRNA(tyr) + 28 tRNA(val) | cytosol | - | - | 10395894, 10721716, 15489334, 8602861, 8661012
HMR_5173 | 1404 ATP + 28 glycyl-tRNA(gly) + 1405 H2O + 31 L-alanyl-tRNA(ala) + 19 L-arginyl-tRNA(arg) + 19 L-asparaginyl-tRNA(asn) + 27 L-aspartyl-tRNA(asp) + 19 L-cysteinyl-tRNA(cys) + 16 L-glutaminyl-tRNA(gln) + 34 L-glutamyl-tRNA(glu) + 13 L-histidyl-tRNA(his) + 29 L-isoleucyl-tRNA(ile) + 47 L-leucyl-tRNA(leu) + 33 L-lysyl-tRNA(lys) + 15 L-methionyl-tRNA(met) + 22 L-phenylalanyl-tRNA(phe) + 20 L-prolyl-tRNA(pro) + 37 L-seryl-tRNA(ser) + 18 L-threonyl-tRNA(thr) + 14 L-tyrosyl-tRNA(tyr) + 27 L-valyl-tRNA(val) -> 1404 ADP + 1863 H+ + 1404 Pi + PPARA + 31 tRNA(ala) + 19 tRNA(arg) + 19 tRNA(asn) + 27 tRNA(asp) + 19 tRNA(cys) + 16 tRNA(gln) + 34 tRNA(glu) + 28 tRNA(gly) + 13 tRNA(his) + 29 tRNA(ile) + 47 tRNA(leu) + 33 tRNA(lys) + 15 tRNA(met) + 22 tRNA(phe) + 20 tRNA(pro) + 37 tRNA(ser) + 18 tRNA(thr) + 14 tRNA(tyr) + 27 tRNA(val) | cytosol | - | - | -
HMR_5174 | 1425 ATP + 32 glycyl-tRNA(gly) + 1426 H2O + 34 L-alanyl-tRNA(ala) + 22 L-arginyl-tRNA(arg) + 20 L-asparaginyl-tRNA(asn) + 22 L-aspartyl-tRNA(asp) + 10 L-cysteinyl-tRNA(cys) + 13 L-glutaminyl-tRNA(gln) + 31 L-glutamyl-tRNA(glu) + 16 L-histidyl-tRNA(his) + 25 L-isoleucyl-tRNA(ile) + 38 L-leucyl-tRNA(leu) + 35 L-lysyl-tRNA(lys) + 7 L-methionyl-tRNA(met) + 21 L-phenylalanyl-tRNA(phe) + 20 L-prolyl-tRNA(pro) + 43 L-seryl-tRNA(ser) + 25 L-threonyl-tRNA(thr) + 9 L-tryptophanyl-tRNA(trp) + 17 L-tyrosyl-tRNA(tyr) + 35 L-valyl-tRNA(val) -> 1425 ADP + 1904 H+ + LPL + 1425 Pi + 34 tRNA(ala) + 22 tRNA(arg) + 20 tRNA(asn) + 22 tRNA(asp) + 10 tRNA(cys) + 13 tRNA(gln) + 31 tRNA(glu) + 32 tRNA(gly) + 16 tRNA(his) + 25 tRNA(ile) + 38 tRNA(leu) + 35 tRNA(lys) + 7 tRNA(met) + 21 tRNA(phe) + 20 tRNA(pro) + 43 tRNA(ser) + 25 tRNA(thr) + 9 tRNA(trp) + 17 tRNA(tyr) + 35 tRNA(val) | cytosol | - | - | -
PROTEIN BS | 0.6 alanine + 0.377 arginine + 0.2881 asparagine + 0.359 aspartate + 0.145 cysteine + 0.386 glutamate + 0.322 glutamine + 0.538 glycine + 0.143 histidine + 0.324 isoleucine + 0.564 leucine + 0.57 lysine + 0.138 methionine + 0.219 phenylalanine + 0.313 proline + 0.43 serine + 0.386 threonine + 0.044 tryptophan + 0.182 tyrosine + 0.416 valine -> [protein] | cytosol | - | - | -